2509433.3 (emmamglass/ProbioticsAndWomensHealth): Glycerolipid metabolism
Organism: Senegalimassilia faecalis
3 reactions and 5 genes.
The model file names no subsystems; reactions are grouped by the subsystem or pathway that their identifiers have in BiGG, VMH, KEGG or MetaCyc, so a group may be only a fragment of its pathway.
Gene identifiers with a prefix, such as syx:SynWH7803_0061, appear to be sequence matches in KEGG and can belong to other species.

1. UDPglucose:1,2-diacylglycerol 3-D-glucosyltransferase (rxn06219_c), EC 2.4.1.157, 2.4.1.336
   UDP-glucose + 1,2-Diacyl-sn-glycerol <-> Glcbeta1->3acyl2Gro + UDP  (cytosol)
   Genes: syx:SynWH7803_0061 or ele:Elen_1241 or pcat:Pcatena_07100

2. Diglucosyl diacylglycerol synthase (rxn06671_c), EC 2.4.1.-, 2.4.1.315
   UDP-glucose + Glcbeta1->3acyl2Gro <-> Diglucosyl-diacylglycerol + UDP  (cytosol)
   Genes: ele:Elen_1241

3. ATP:1,2-diacylglycerol 3-phosphotransferase (rxn06139_c), EC 2.7.1.107
   ATP + 1,2-Diacyl-sn-glycerol <-> ADP + H+ + 1,2-diacyl-sn-glycerol 3-phosphate  (cytosol)
   Genes: ddt:AAY81_06460 or bana:BARAN1_1060

Genes: syx:SynWH7803_0061, ele:Elen_1241, pcat:Pcatena_07100, ddt:AAY81_06460, bana:BARAN1_1060